Clusters of the STRING functional association network
Organism: Ovis aries

ABC transporter type 1, transmembrane domain superfamily, and ABC transporter: KCNJ16, W5NPW3_SHEEP, ABCA2, W5NQY3_SHEEP, W5NRP5_SHEEP, W5NS36_SHEEP, W5NSB7_SHEEP, W5NSG8_SHEEP, W5NSL4_SHEEP, W5NSQ5_SHEEP, W5NSR1_SHEEP, W5NSX3_SHEEP, W5NSY9_SHEEP, W5NT39_SHEEP, W5NTE5_SHEEP, W5NTF9_SHEEP, W5NTH1_SHEEP, W5NTP3_SHEEP, W5NTW6_SHEEP, W5NTY3_SHEEP, W5NU22_SHEEP, W5NU30_SHEEP, LOC101109626, W5NUZ5_SHEEP, ABCG2, W5NVB5_SHEEP, W5NVH1_SHEEP, W5NVI5_SHEEP, W5NW32_SHEEP, ABCB1, W5NWL6_SHEEP, W5NWM4_SHEEP, ABCB1-2, W5NWW8_SHEEP, W5NXD6_SHEEP, W5NY93_SHEEP, W5NYC8_SHEEP, TXNL1, ABCC1, ABCC6, ABCC2, ABCA5, KCNJ15, ERG, PAPPA2, W5Q128_SHEEP, HPCAL1, ABCA13, SLC66A3, W5Q4C8_SHEEP, W5Q510_SHEEP, TVP23B, KCNF1, ABCC5, W5QJ93_SHEEP
ABC transporter type 1, transmembrane domain superfamily, and ABC transporter: KCNJ16, W5NPW3_SHEEP, ABCA2, W5NQY3_SHEEP, W5NSB7_SHEEP, W5NSL4_SHEEP, W5NSQ5_SHEEP, W5NSR1_SHEEP, W5NSX3_SHEEP, W5NSY9_SHEEP, W5NT39_SHEEP, W5NTE5_SHEEP, W5NTH1_SHEEP, W5NTP3_SHEEP, W5NTW6_SHEEP, W5NTY3_SHEEP, W5NU22_SHEEP, W5NUZ5_SHEEP, ABCG2, W5NVB5_SHEEP, W5NVH1_SHEEP, W5NVI5_SHEEP, W5NW32_SHEEP, ABCB1, W5NWL6_SHEEP, W5NWM4_SHEEP, ABCB1-2, W5NWW8_SHEEP, W5NXD6_SHEEP, W5NY93_SHEEP, W5NYC8_SHEEP, ABCC1, ABCC6, ABCC2, ABCA5, KCNJ15, ERG, W5Q128_SHEEP, ABCA13, W5Q4C8_SHEEP, W5Q510_SHEEP, ABCC5, W5QJ93_SHEEP
ABC transporter type 1, transmembrane domain superfamily, and ABC transporter: KCNJ16, W5NPW3_SHEEP, ABCA2, W5NQY3_SHEEP, W5NSB7_SHEEP, W5NSL4_SHEEP, W5NSQ5_SHEEP, W5NSR1_SHEEP, W5NSX3_SHEEP, W5NSY9_SHEEP, W5NT39_SHEEP, W5NTE5_SHEEP, W5NTH1_SHEEP, W5NTP3_SHEEP, W5NTW6_SHEEP, W5NTY3_SHEEP, W5NU22_SHEEP, W5NUZ5_SHEEP, ABCG2, W5NVH1_SHEEP, ABCB1, W5NWM4_SHEEP, ABCB1-2, W5NWW8_SHEEP, W5NY93_SHEEP, W5NYC8_SHEEP, ABCC1, ABCC6, ABCC2, ABCA5, KCNJ15, ERG, W5Q128_SHEEP, ABCA13, W5Q4C8_SHEEP, W5Q510_SHEEP, ABCC5, W5QJ93_SHEEP
ABC transporter type 1, transmembrane domain superfamily, and ABC transporter: W5NPW3_SHEEP, W5NQY3_SHEEP, W5NSB7_SHEEP, W5NSL4_SHEEP, W5NSQ5_SHEEP, W5NSR1_SHEEP, W5NSY9_SHEEP, W5NT39_SHEEP, W5NTE5_SHEEP, W5NTH1_SHEEP, W5NTP3_SHEEP, W5NTW6_SHEEP, W5NTY3_SHEEP, W5NU22_SHEEP, W5NWM4_SHEEP, W5NWW8_SHEEP, W5NY93_SHEEP, W5NYC8_SHEEP, W5Q128_SHEEP, W5Q510_SHEEP
ABC transporter, and ABC transporter type 1, transmembrane domain superfamily: W5NPW3_SHEEP, W5NQY3_SHEEP, W5NSB7_SHEEP, W5NSL4_SHEEP, W5NSR1_SHEEP, W5NSY9_SHEEP, W5NT39_SHEEP, W5NTE5_SHEEP, W5NTH1_SHEEP, W5NTY3_SHEEP, W5NU22_SHEEP, W5NWM4_SHEEP, W5NY93_SHEEP, W5Q128_SHEEP, W5Q510_SHEEP
Azathioprine ADME: W5NPW3_SHEEP, W5NSB7_SHEEP, W5NSL4_SHEEP, W5NSY9_SHEEP, W5NT39_SHEEP, W5NTE5_SHEEP, W5NTH1_SHEEP, W5NTY3_SHEEP, W5NWM4_SHEEP, W5Q128_SHEEP
ABC transporter, and ABC transporter transmembrane region: W5NPW3_SHEEP, W5NSB7_SHEEP, W5NTE5_SHEEP, W5NTY3_SHEEP, W5Q128_SHEEP
ABC transporter type 1, transmembrane domain: W5NSL4_SHEEP, W5NSY9_SHEEP, W5NT39_SHEEP, W5NTH1_SHEEP, W5NWM4_SHEEP
Mixed, incl. NF-kappa-B-activating protein, and Protein FAM32A: FAM50A, DHX8, DDX39A, C9orf78, NKAPL, CACTIN, PRKRIP1, NKAP, SDE2, W5QF89_SHEEP, W5QF92_SHEEP
Mixed, incl. SDE2-like, C-terminal domain, and NF-kappa-B-activating protein: CACTIN, PRKRIP1, NKAP, SDE2, W5QF92_SHEEP
Multi drug resistance-associated protein, and Sphingolipid translocation: ABCA2, ABCG2, ABCB1, ABCB1-2, ABCC1, ABCC6, ABCC2, ABCA5, ABCA13, ABCC5
ABC transporter A, and Heme transmembrane transport: ABCA2, ABCC6, ABCA5, ABCA13, ABCC5
Xenobiotic transport across blood-brain barrier, and Ceramide translocation: ABCG2, ABCB1, ABCB1-2, ABCC1, ABCC2
Mixed, incl. ATP-binding cassette sub-family C member 4, six-transmembrane helical domain 1, and Pappalysin-1/2: W5NRP5_SHEEP, W5NS36_SHEEP, W5NSG8_SHEEP, W5NTF9_SHEEP, W5NU30_SHEEP, LOC101109626, TXNL1, PAPPA2, HPCAL1, SLC66A3, TVP23B, KCNF1
Mixed, incl. Mannose-P-dolichol utilization defect 1 protein, and BTB/POZ domain: W5NRP5_SHEEP, W5NSG8_SHEEP, HPCAL1, SLC66A3, KCNF1
ATP-binding cassette sub-family C member 4, six-transmembrane helical domain 1, and Pappalysin-1/2: W5NU30_SHEEP, LOC101109626, TXNL1, PAPPA2, TVP23B
Mixed, incl. ABC transporter A, and Protein FAM222: FAM222B, PRG4, OR51D1, OR2K2, CCDC189, TMEM95, LOC101113819, W5PZT1_SHEEP, PDZD9, VWA3A, CFAP46, W5QA85_SHEEP, CEP152
Mixed, incl. Von Willebrand factor type A domain, and Flagellar C1a complex subunit C1a-32: CCDC189, TMEM95, W5PZT1_SHEEP, VWA3A, CFAP46
Mixed, incl. Protein FAM222, and Procentriole: FAM222B, PRG4, OR51D1, OR2K2, PDZD9, CEP152
Mixed, incl. Antiport, and Ezrin/radixin/moesin, C-terminal: W5NQW2_SHEEP, W5NT20_SHEEP, W5NT33_SHEEP, SP5, EZR, SLC4A2, SLC9A5, SLC12A4, SLC9A1, W5P2V0_SHEEP, MSN, ARGLU1, HSPB3, W5P7W4_SHEEP, SLC31A1, SLC26A3, ABCB9, ERF, ECM2, ERFL, NUDT14, DPT, FOPNL, CLIC5, SLC25A26, CCDC120, SLC9A6, SLC9B1, ZNF330, SLC9A3R1, SLC9A8, SLC9A2, SLC9A4, RDX, C5orf24, SCAF1, SLC28A1, TMPRSS9, W5PZ73_SHEEP, GSC, SLC9A3, SLC26A6, W5Q4Z4_SHEEP, CHP2, SLC12A2, CFTR, NLRC5, CHP1, CLCN2
Mixed, incl. Cation/H+ exchanger, and Ezrin/radixin/moesin, C-terminal: W5NQW2_SHEEP, W5NT20_SHEEP, W5NT33_SHEEP, EZR, SLC4A2, SLC9A5, SLC12A4, SLC9A1, W5P2V0_SHEEP, MSN, ARGLU1, W5P7W4_SHEEP, ABCB9, NUDT14, FOPNL, CLIC5, SLC25A26, CCDC120, SLC9A6, SLC9B1, ZNF330, SLC9A3R1, SLC9A8, SLC9A2, SLC9A4, RDX, C5orf24, SLC28A1, TMPRSS9, GSC, SLC9A3, SLC26A6, W5Q4Z4_SHEEP, CHP2, SLC12A2, CFTR, NLRC5, CHP1
Mixed, incl. Cation/H+ exchanger, and Ezrin/radixin/moesin, C-terminal: W5NT20_SHEEP, EZR, SLC4A2, SLC9A5, SLC12A4, SLC9A1, W5P2V0_SHEEP, MSN, ARGLU1, W5P7W4_SHEEP, ABCB9, NUDT14, FOPNL, CLIC5, SLC25A26, SLC9B1, ZNF330, SLC9A3R1, SLC9A8, SLC9A2, SLC9A4, RDX, C5orf24, SLC28A1, GSC, SLC9A3, SLC26A6, W5Q4Z4_SHEEP, CHP2, SLC12A2, CFTR, NLRC5, CHP1
Mixed, incl. Cation/H+ exchanger, and Ezrin/radixin/moesin, C-terminal: W5NT20_SHEEP, EZR, SLC4A2, SLC9A5, SLC12A4, SLC9A1, W5P2V0_SHEEP, MSN, ARGLU1, W5P7W4_SHEEP, CLIC5, SLC25A26, SLC9B1, SLC9A3R1, SLC9A2, SLC9A4, RDX, SLC9A3, SLC26A6, W5Q4Z4_SHEEP, CHP2, SLC12A2, CFTR, CHP1
Mixed, incl. Ezrin/radixin/moesin, C-terminal, and EBP50, C-terminal: EZR, SLC9A1, W5P2V0_SHEEP, MSN, CLIC5, SLC9A3R1, RDX, SLC9A3, SLC26A6, W5Q4Z4_SHEEP, CFTR
Ezrin/radixin/moesin, C-terminal, and Regulation of calcium:sodium antiporter activity: EZR, SLC9A1, W5P2V0_SHEEP, MSN, CLIC5, RDX
EBP50, C-terminal, and Intracellular pH elevation: SLC9A3R1, SLC9A3, SLC26A6, W5Q4Z4_SHEEP, CFTR
Mixed, incl. Cation/H+ exchanger, and Positive regulation of sodium:proton antiporter activity: W5NT20_SHEEP, SLC4A2, SLC9A5, SLC12A4, ARGLU1, SLC25A26, SLC9B1, SLC9A2, SLC9A4, CHP2, SLC12A2, CHP1
Mixed, incl. SLC12A transporter family, and Sodium/hydrogen exchanger 2/4: W5NT20_SHEEP, SLC4A2, SLC12A4, ARGLU1, SLC9A2, SLC12A2
Positive regulation of sodium:proton antiporter activity, and Cation/H+ exchanger: SLC9A5, SLC25A26, SLC9B1, SLC9A4, CHP2, CHP1
Mixed, incl. UDP-sugar diphosphatase activity, and Nucleoside recognition: ABCB9, NUDT14, SLC9A8, C5orf24, SLC28A1, NLRC5
Mixed, incl. Sodium/hydrogen exchanger 6/7/9, and CCDC120/INAVA: W5NQW2_SHEEP, W5NT33_SHEEP, CCDC120, SLC9A6, TMPRSS9
Mostly uncharacterized, incl. Ctr copper transporter, and Cell differentiation involved in salivary gland development: SP5, HSPB3, SLC31A1, SLC26A3, ERF, ECM2, ERFL, DPT, SCAF1, W5PZ73_SHEEP, CLCN2
Mixed, incl. Collagen V binding, and EF hand: HSPB3, ERF, ECM2, DPT, W5PZ73_SHEEP
Ion transport by P-type ATPases, and CDC50/LEM3 family: TMEM30B, W5NSW1_SHEEP, W5NUL6_SHEEP, ATP2A1, W5NVT1_SHEEP, W5NVU9_SHEEP, W5NYC3_SHEEP, FXYD4, ATP9B, MON2, W5P3M1_SHEEP, FXYD1, FXYD7, FXYD5, ATP4A, DNPH1, TMEM30A, ATP1B3, FXYD2, FXYD6, SNX11, DOP1A, ATP2B3, W5PD23_SHEEP, W5PEI8_SHEEP, ATP1A2, ATP1A4, ATP2B4, W5PH02_SHEEP, ATP1B1, ATP2C1, SLC43A1, ATP11C, PPA2, W5PR29_SHEEP, HRC, W5PTI4_SHEEP, ATP8A2, ATP1B4, ATP10B, ATP9A, ATP8A1, ATP12A, ATP1B2, ATP2B1, W5Q3L8_SHEEP, ATP2A2, RAD51AP2, LOC101108533, ATP2A3, W5QAB9_SHEEP, PCNP, ATP4B, PLN, ATP1A1, ATP11B, ATP8B4
Ion transport by P-type ATPases: TMEM30B, W5NSW1_SHEEP, W5NUL6_SHEEP, ATP2A1, W5NVT1_SHEEP, W5NVU9_SHEEP, W5NYC3_SHEEP, FXYD4, ATP9B, MON2, W5P3M1_SHEEP, FXYD1, FXYD7, FXYD5, ATP4A, TMEM30A, ATP1B3, FXYD2, FXYD6, SNX11, DOP1A, ATP2B3, W5PEI8_SHEEP, ATP1A2, ATP1A4, ATP2B4, W5PH02_SHEEP, ATP1B1, ATP2C1, SLC43A1, ATP11C, PPA2, W5PR29_SHEEP, HRC, W5PTI4_SHEEP, ATP8A2, ATP1B4, ATP10B, ATP9A, ATP8A1, ATP12A, ATP1B2, W5Q3L8_SHEEP, ATP2A2, LOC101108533, ATP2A3, ATP4B, PLN, ATP1A1, ATP11B, ATP8B4
Ion transport by P-type ATPases: W5NSW1_SHEEP, W5NUL6_SHEEP, ATP2A1, W5NVT1_SHEEP, W5NVU9_SHEEP, W5NYC3_SHEEP, FXYD4, W5P3M1_SHEEP, FXYD1, FXYD7, FXYD5, ATP4A, ATP1B3, FXYD2, FXYD6, ATP2B3, W5PEI8_SHEEP, ATP1A2, ATP1A4, ATP2B4, W5PH02_SHEEP, ATP1B1, ATP2C1, SLC43A1, PPA2, W5PR29_SHEEP, HRC, ATP1B4, ATP12A, ATP1B2, W5Q3L8_SHEEP, ATP2A2, ATP2A3, ATP4B, PLN, ATP1A1
Cellular potassium ion homeostasis, and ATP1G1/PLM/MAT8 family: W5NSW1_SHEEP, FXYD4, W5P3M1_SHEEP, FXYD1, FXYD7, FXYD5, ATP4A, ATP1B3, FXYD2, FXYD6, W5PEI8_SHEEP, ATP1A2, ATP1A4, ATP1B1, PPA2, W5PR29_SHEEP, ATP1B4, ATP12A, ATP1B2, ATP4B, ATP1A1
Sodium:potassium-exchanging ATPase complex, and ATP1G1/PLM/MAT8 family: FXYD4, W5P3M1_SHEEP, FXYD1, FXYD7, FXYD5, ATP1B3, FXYD2, FXYD6, W5PEI8_SHEEP, ATP1A2, ATP1A4, ATP1B1, ATP1B4, ATP1B2, ATP1A1
Sodium:potassium-exchanging ATPase complex: ATP1B3, FXYD2, ATP1A2, ATP1B1, ATP1B2, ATP1A1
ATP1G1/PLM/MAT8 family: FXYD4, W5P3M1_SHEEP, FXYD7, FXYD5, FXYD6
